Ribosome 30S subunit in Stella humosa ATCC 43930

Genome GCF_006738645.1 (Alphaproteobacteria); 21 of 21 orthologous groups present.

- RpsA, Ribosomal protein S1 (COG0539): STVA_RS00340 (WP_123690074.1, 568 aa)
- RpsB, Ribosomal protein S2 (COG0052): STVA_RS13230 (WP_123688399.1, 286 aa)
- RpsC, Ribosomal protein S3 (COG0092): STVA_RS04250 (WP_123689809.1, 225 aa)
- RpsD, Ribosomal protein S4 or related protein (COG0522): STVA_RS08770 (WP_123689015.1, 204 aa)
- RpsE, Ribosomal protein S5 (COG0098): STVA_RS04305 (WP_123689799.1, 208 aa)
- RpsF, Ribosomal protein S6 (COG0360): STVA_RS11520 (WP_123688094.1, 158 aa)
- RpsG, Ribosomal protein S7 (COG0049): STVA_RS04200 (WP_123687734.1, 157 aa)
- RpsH, Ribosomal protein S8 (COG0096): STVA_RS04290 (WP_123689802.1, 132 aa)
- RpsI, Ribosomal protein S9 (COG0103): STVA_RS13685 (WP_123688480.1, 171 aa)
- RpsJ, Ribosomal protein S10 (COG0051): STVA_RS04215 (WP_123689815.1, 102 aa)
- RpsK, Ribosomal protein S11 (COG0100): STVA_RS04335 (WP_123689793.1, 130 aa)
- RpsL, Ribosomal protein S12 (COG0048): STVA_RS04195 (WP_123687735.1, 123 aa)
- RpsM, Ribosomal protein S13 (COG0099): STVA_RS04330 (WP_123689794.1, 122 aa)
- RpsN, Ribosomal protein S14 (COG0199): STVA_RS04285 (WP_123689803.1, 101 aa)
- RpsO, Ribosomal protein S15P/S13E (COG0184): STVA_RS22215 (WP_123692199.1, 89 aa)
- RpsP, Ribosomal protein S16 (COG0228): STVA_RS24455 (WP_123691119.1, 111 aa)
- RpsQ, Ribosomal protein S17 (COG0186): STVA_RS04265 (WP_123689806.1, 86 aa)
- RpsR, Ribosomal protein S18 (COG0238): STVA_RS11515 (WP_123688093.1, 101 aa)
- RpsS, Ribosomal protein S19 (COG0185): STVA_RS04240 (WP_123689811.1, 92 aa)
- RpsT, Ribosomal protein S20 (COG0268): STVA_RS27475 (WP_123690136.1, 88 aa)
- RpsU, Ribosomal protein S21 (COG0828): STVA_RS17085 (WP_123693857.1, 67 aa), STVA_RS20580 (WP_123691597.1, 67 aa)
